superpathway of chorismate metabolism in Penicillium carneum
Subsystem of Pcarneum (Penicillium-GEMs), a genome-scale metabolic model of Penicillium carneum. It holds 26 reactions and 23 genes.
The model file names no subsystems; reactions are grouped by the subsystem or pathway that their identifiers have in BiGG, VMH, KEGG or MetaCyc, so a group may be only a fragment of its pathway.

- 7,8-dihydroneopterin => glycolaldehyde + 6-(hydroxymethyl)-7,8-dihydropterin in the CCO-CYTOSOL. no name ENZRXN-8945, encoded by PcarLCP05634S0418-1g07056.
- 6-(hydroxymethyl)-7,8-dihydropterin + ATP => H+ + AMP + (7,8-dihydropterin-6-yl)methyl diphosphate in the CCO-CYTOSOL. no name ENZRXN-22993, encoded by PcarLCP05634S0418-1g07056.
- 4-aminobenzoate + (7,8-dihydropterin-6-yl)methyl diphosphate => diphosphate + 7,8-dihydropteroate in the CCO-CYTOSOL. no name ENZRXN-22994, encoded by PcarLCP05634S0418-1g07056.
- 7,8-dihydropteroate + L-glutamate + ATP => ADP + phosphate + 7,8-dihydrofolate monoglutamate + H+ in the CCO-CYTOSOL. no name ENZRXN66-3827, encoded by PcarLCP05634S0193-4g04412.
- L-tyrosine + 2-oxoglutarate <=> L-glutamate + 4-hydroxyphenylpyruvate in the CCO-CYTOSOL. no name ENZRXN-16919, encoded by PcarLCP05634S0440-4g07264.
- L-phenylalanine + 2-oxoglutarate <=> L-glutamate + 2-oxo-3-phenylpropanoate in the CCO-CYTOSOL. no name ENZRXN-16865, encoded by PcarLCP05634S0340-1g06244.
- isopentenyl diphosphate <=> dimethylallyl diphosphate in the CCO-CYTOSOL. no name ENZRXN-12792, encoded by PcarLCP05634S0435-2g07222.
- isopentenyl diphosphate + dimethylallyl diphosphate => geranyl diphosphate + diphosphate in the CCO-CYTOSOL. no name ENZRXN-12472, encoded by PcarLCP05634S0091-4g02615.
- geranyl diphosphate + isopentenyl diphosphate => diphosphate + (2E,6E)-farnesyl diphosphate in the CCO-CYTOSOL. no name ENZRXN-24208, encoded by PcarLCP05634S0276-5g05532.
- H2O + GTP => formate + 7,8-dihydroneopterin 3'-triphosphate + H+ in the CCO-CYTOSOL. no name GTP-CYCLOHYDRO-I-ENZRXN, encoded by PcarLCP05634S0224-1g04844.
- phosphoenolpyruvate + D-erythrose 4-phosphate + H2O => 3-deoxy-D-arabino-heptulosonate 7-phosphate + phosphate in the CCO-CYTOSOL. no name ENZRXN-1401, encoded by PcarLCP05634S0065-5g02000 or PcarLCP05634S0072-6g02172 or PcarLCP05634S0362-4g06486.
- 3-deoxy-D-arabino-heptulosonate 7-phosphate => phosphate + 3-dehydroquinate in the CCO-CYTOSOL. no name ENZRXN-1441, encoded by PcarLCP05634S0083-3g02416 or PcarLCP05634S0083-3g02418.
- 3-dehydroquinate => 3-dehydroshikimate + H2O in the CCO-CYTOSOL. no name ENZRXN-17386, encoded by PcarLCP05634S0083-3g02416 or PcarLCP05634S0083-3g02418 or PcarLCP05634S0462-1g07460.
- 3-dehydroshikimate + H+ + NADPH => NADP+ + shikimate in the CCO-CYTOSOL. no name SHIKIMATE-5-DEHYDROGENASE-ENZRXN, encoded by PcarLCP05634S0083-3g02416 or PcarLCP05634S0083-3g02418 or PcarLCP05634S0066-4g02025.
- shikimate + ATP => ADP + H+ + shikimate 3-phosphate in the CCO-CYTOSOL. no name SHIKIMATE-KINASEII-ENZRXN, encoded by PcarLCP05634S0083-3g02416 or PcarLCP05634S0083-3g02418.
- shikimate 3-phosphate + phosphoenolpyruvate => phosphate + 5-enolpyruvoyl-shikimate 3-phosphate in the CCO-CYTOSOL. no name ENZRXN3O-5, encoded by PcarLCP05634S0083-3g02418 or PcarLCP05634S0083-3g02416.
- 5-enolpyruvoyl-shikimate 3-phosphate => phosphate + chorismate in the CCO-CYTOSOL. no name ENZRXN-1481, encoded by PcarLCP05634S0214-3g04715.
- chorismate => prephenate in the CCO-CYTOSOL. no name ENZRXN-8221, encoded by PcarLCP05634S0082-1g02400.
- NAD+ + prephenate => CO2 + 4-hydroxyphenylpyruvate + NADH in the CCO-CYTOSOL. no name ENZRXN-21870, encoded by PcarLCP05634S0154-8g03801.
- prephenate + H+ => CO2 + H2O + 2-oxo-3-phenylpropanoate in the CCO-CYTOSOL. no name PREPHENATEDEHYDRAT-ENZRXN, encoded by PcarLCP05634S0565-3g08282.
- chorismate + L-glutamine => L-glutamate + H+ + pyruvate + anthranilate in the CCO-CYTOSOL. no name ANTHRANSYN-ENZRXN, encoded by (PcarLCP05634S0371-1g06586) and (PcarLCP05634S0199-2g04499 or PcarLCP05634S0880-1g10084).
- 5-phospho-alpha-D-ribose 1-diphosphate + anthranilate => N-(5-phosphoribosyl)-anthranilate + diphosphate in the CCO-CYTOSOL. no name ENZRXN0-6543, encoded by PcarLCP05634S0459-1g07434.
- N-(5-phosphoribosyl)-anthranilate => 1-(o-carboxyphenylamino)-1'-deoxyribulose 5'-phosphate in the CCO-CYTOSOL. no name ENZRXN-2621, encoded by PcarLCP05634S0371-1g06586.
- H+ + 1-(o-carboxyphenylamino)-1'-deoxyribulose 5'-phosphate => CO2 + H2O + (1S,2R)-1-C-(indol-3-yl)glycerol 3-phosphate in the CCO-CYTOSOL. no name ENZRXN-3684, encoded by PcarLCP05634S0371-1g06586.
- chorismate + L-glutamine => L-glutamate + 4-amino-4-deoxychorismate in the CCO-CYTOSOL. no name PABASYN-ENZRXN, encoded by (PcarLCP05634S0199-2g04499) and (PcarLCP05634S0371-1g06586).
- 4-amino-4-deoxychorismate => H+ + pyruvate + 4-aminobenzoate in the CCO-CYTOSOL. no name ENZRXN-9063, encoded by PcarLCP05634S0199-2g04499.

Genes: PcarLCP05634S0199-2g04499, PcarLCP05634S0276-5g05532, PcarLCP05634S0154-8g03801, PcarLCP05634S0083-3g02416, PcarLCP05634S0083-3g02418, PcarLCP05634S0462-1g07460, PcarLCP05634S0082-1g02400, PcarLCP05634S0565-3g08282, PcarLCP05634S0418-1g07056, PcarLCP05634S0214-3g04715, PcarLCP05634S0193-4g04412, PcarLCP05634S0371-1g06586, PcarLCP05634S0440-4g07264, PcarLCP05634S0066-4g02025, PcarLCP05634S0435-2g07222, PcarLCP05634S0224-1g04844, PcarLCP05634S0459-1g07434, PcarLCP05634S0340-1g06244, PcarLCP05634S0065-5g02000, PcarLCP05634S0072-6g02172, PcarLCP05634S0362-4g06486, PcarLCP05634S0091-4g02615, PcarLCP05634S0880-1g10084